Pathway: Valine, leucine and isoleucine biosynthesis - Paenibacillus azoreducens
KEGG pathway pazr00290
Organism: Paenibacillus azoreducens (Prokaryotes > Bacteria > Bacilli > Paenibacillus)
Derived from the reference map by orthology, which does not show that the pathway is active here.
Only part of this genome's gene assignments is listed here.
Class: Metabolism > Amino acid metabolism

## Reactions
* Pyruvate => (S)-2-Acetolactate. (S)-2-Acetolactate + CO2 <=> 2 Pyruvate (R00226, EC 2.2.1.6). Catalysed by acetolactate synthase I/III small subunit: ilvN (PAJ34TS1_52580).
* 2-Oxobutanoate => (S)-2-Aceto-2-hydroxybutanoate. Pyruvate + 2-Oxobutanoate <=> (S)-2-Aceto-2-hydroxybutanoate + CO2 (R08648, EC 2.2.1.6). Catalysed by acetolactate synthase I/III small subunit: ilvN.
* L-Threonine => 2-Oxobutanoate. L-Threonine <=> 2-Oxobutanoate + Ammonia (R00996, EC 4.3.1.19). Catalysed by threonine dehydratase: ilvA (PAJ34TS1_09010).
* D-erythro-3-Methylmalate => 2-Oxobutanoate. 2-Oxobutanoate + CO2 + NADH + H+ <=> D-erythro-3-Methylmalate + NAD+ (R00994, EC 1.1.1.85). Catalysed by 3-isopropylmalate dehydrogenase: leuB (PAJ34TS1_52550).
* (2R,3S)-3-Isopropylmalate <=> (2S)-2-Isopropyl-3-oxosuccinate. (2R,3S)-3-Isopropylmalate + NAD+ <=> (2S)-2-Isopropyl-3-oxosuccinate + NADH + H+ (R04426, EC 1.1.1.85). Catalysed by 3-isopropylmalate dehydrogenase: leuB.

## Modules complete in this genome
* Isoleucine biosynthesis, threonine => 2-oxobutanoate => isoleucine (M00570)
